Pathway: Phenylalanine metabolism - Proteiniphilum propionicum
KEGG pathway proj00360
Organism: Proteiniphilum propionicum (Prokaryotes > Bacteria > Bacteroidota > Proteiniphilum)
Genes are placed on KEGG's reference pathway by orthology. The organism may not use every step.
Only part of this genome's gene assignments is listed here.
Class: Metabolism > Amino acid metabolism

Reactions
  Phenylacetyl-CoA => Phenylacetic acid. Phenylacetyl-CoA + H2O <=> Phenylacetic acid + CoA (R09840, EC 3.1.2.-). Catalysed by acyl-CoA thioesterase: KDN43_08215.
  Phenylpyruvate <=> L-Phenylalanine. L-Phenylalanine + 2-Oxoglutarate <=> Phenylpyruvate + L-Glutamate (R00694, EC 2.6.1.9). Catalysed by histidinol-phosphate aminotransferase: hisC (KDN43_14200).
